Organism: Rattus norvegicus (translated from human by orthology)
Evidence: text mining, prediction, high-throughput screens or automatic expansion of pathway diagrams; not curated as such by hand

Text-mined or predicted regulation:
1. Nfya regulates transcription of [this gene product] [PAZAR, DoRothEA confidence D; PMID 16020486]
2. Transcription factors without a cited paper, each regulates transcription of [this gene product]: A0A8I5ZMQ8, Nfia, Tp53 [PAZAR, DoRothEA confidence D]; Satb1 [ReMap, DoRothEA confidence D]
3. Transcription factors without a cited paper, each induces transcription of [this gene product]: Sp1 [NFIRegulomeDB, DoRothEA confidence D]

Target: Scgb2a2
Identifier: P02780
Protein name: Secretoglobin family 2A member 2